Protein lipoylation via endogenous pathway in Algoriphagus lacus

Class: Protein modification. Proteins placed by automatic annotation (unreviewed entries).

Sub-pathway: protein N(6)-(lipoyl)lysine from octanoyl-[acyl-carrier-protein]
Step 1 of 2: lipoyl(octanoyl) transferase (EC 2.3.1.181). Genes: lipB (D0X99_04195, A0A418PVC2)
  octanoyl-[ACP] + L-lysyl-[protein] = N(6)-octanoyl-L-lysyl-[protein] + holo-[ACP] + H(+) [RHEA:17665]
Step 2 of 2: lipoyl synthase (EC 2.8.1.8). Genes: lipA (D0X99_08555, A0A418PTK0)
  [[Fe-S] cluster scaffold protein carrying a second [4Fe-4S](2+) cluster] + N(6)-octanoyl-L-lysyl-[protein] + 2 oxidized [2Fe-2S]-[ferredoxin] + 2 S-adenosyl-L-methionine + 4 H(+) = [[Fe-S] cluster scaffold protein] + N(6)-[(R)-dihydrolipoyl]-L-lysyl-[protein] + 4 Fe(3+) + 2 hydrogen sulfide + 2 5'-deoxyadenosine + 2 L-methionine + 2 reduced [2Fe-2S]-[ferredoxin] [RHEA:16585]
